Organism: Coffea canephora
Source: MapMan bin assignment (PLAZA 5.0)

Genes assigned to this bin (1):
- Cc11_g11810

MapMan bin: Coenzyme metabolism > tetrahydrofolate metabolism > bifunctional dihydropterin diphosphokinase and dihydropteroate synthase
Identifier: 7.5.3
Parent bin: Coenzyme metabolism > tetrahydrofolate metabolism
